One subsystem of EMBL GEMs Roseovarius atlanticus R12B, a genome-scale metabolic model of Roseovarius atlanticus R12B: 5 reactions and 8 genes.
The model file names no subsystems; reactions are grouped by the subsystem or pathway that their identifiers have in BiGG, VMH, KEGG or MetaCyc, so a group may be only a fragment of its pathway.

- FAD + Glycerol 3-phosphate -> Dihydroxyacetone phosphate + FADH2 in the cytosol. Glycerol-3-phosphate dehydrogenase (FAD) (EC 1.1.99.5), encoded by WP_057794713.1 or WP_057796234.1.
- H+ + NADPH + Succinic semialdehyde <-> Gamma-hydroxybutyrate + NADP+ in the cytosol. Gamma-hydroxybutyrate dehydrogenase (NADPH) (EC 1.1.1.-, 1.1.1.), encoded by WP_057790706.1.
- Myo-Inositol + NAD+ -> H+ + NADH + 2-Inosose in the cytosol. Inositol 2-dehydrogenase (EC 1.1.1.18), encoded by WP_057794530.1.
- Acetoacetate + Succinyl-CoA -> Acetoacetyl-CoA + Succinate in the cytosol. 3-oxoacid CoA-transferase (Succinyl-CoA: acetoacetate) (EC 2.8.3.5), encoded by WP_057791300.1 or WP_057792602.1 or (WP_057792600.1 and WP_057792602.1).
- ATP + Phosphate + Pyruvate -> AMP + H+ + Phosphoenolpyruvate + Diphosphate in the cytosol. Pyruvate,phosphate dikinase. (EC 2.7.9.1), encoded by WP_057793507.1.

Genes: WP_057794713.1, WP_057796234.1, WP_057790706.1, WP_057794530.1, WP_057791300.1, WP_057792602.1, WP_057792600.1, WP_057793507.1

Subsystem: Central Metabolism